Organism: Sulfurimicrobium lacus. Proteins placed by automatic annotation (unreviewed entries).

Member: D-alanine--D-alanine ligase (EC 6.3.2.4). Genes: ddl (SKTS_03530, A0A6F8V8M3)
  2 D-alanine + ATP = D-alanyl-D-alanine + ADP + phosphate + H(+) [RHEA:11224]
Member: UDP-N-acetylmuramate dehydrogenase (EC 1.3.1.98). Genes: murB (SKTS_03540, A0A6F8V6Z9)
  UDP-N-acetyl-alpha-D-muramate + NADP(+) = UDP-N-acetyl-3-O-(1-carboxyvinyl)-alpha-D-glucosamine + NADPH + H(+) [RHEA:12248]
Member: glutamate racemase (EC 5.1.1.3). Genes: murI (SKTS_34890, A0A6F8VFK5)
  L-glutamate = D-glutamate [RHEA:12813]
Member: UDP-N-acetylmuramoyl-L-alanine--D-glutamate ligase (EC 6.3.2.9). Genes: murD (SKTS_03580, A0A6F8V923)
  UDP-N-acetyl-alpha-D-muramoyl-L-alanine + D-glutamate + ATP = UDP-N-acetyl-alpha-D-muramoyl-L-alanyl-D-glutamate + ADP + phosphate + H(+) [RHEA:16429]
Member: UDP-N-acetylglucosamine 1-carboxyvinyltransferase (EC 2.5.1.7). Genes: murA (SKTS_04170, A0A6F8V8S4)
  phosphoenolpyruvate + UDP-N-acetyl-alpha-D-glucosamine = UDP-N-acetyl-3-O-(1-carboxyvinyl)-alpha-D-glucosamine + phosphate [RHEA:18681]
Member: UDP-N-acetylmuramate--L-alanine ligase (EC 6.3.2.8). Genes: murC (SKTS_03550, A0A6F8V9M5)
  UDP-N-acetyl-alpha-D-muramate + L-alanine + ATP = UDP-N-acetyl-alpha-D-muramoyl-L-alanine + ADP + phosphate + H(+) [RHEA:23372]
Member: UDP-N-acetylmuramoyl-L-alanyl-D-glutamate--2,6-diaminopimelate ligase (EC 6.3.2.13). Genes: murE (SKTS_03610, A0A6F8V9N2)
  UDP-N-acetyl-alpha-D-muramoyl-L-alanyl-D-glutamate + meso-2,6-diaminopimelate + ATP = UDP-N-acetyl-alpha-D-muramoyl-L-alanyl-gamma-D-glutamyl-meso-2,6-diaminopimelate + ADP + phosphate + H(+) [RHEA:23676]
Member: peptidoglycan glycosyltransferase (EC 2.4.99.28). Genes: mtgA (SKTS_01430, A0A6F8V820), ftsW (SKTS_03570, A0A6F8V8L4), SKTS_19950 (A0A6F8VEG4), mrdB (SKTS_35390, A0A6F8VFQ3), SKTS_31830 (A0A6F8VGR6)
  [GlcNAc-(1->4)-Mur2Ac(oyl-L-Ala-gamma-D-Glu-L-Lys-D-Ala-D-Ala)](n)-di-trans,octa-cis-undecaprenyl diphosphate + beta-D-GlcNAc-(1->4)-Mur2Ac(oyl-L-Ala-gamma-D-Glu-L-Lys-D-Ala-D-Ala)-di-trans,octa-cis-undecaprenyl diphosphate = [GlcNAc-(1->4)-Mur2Ac(oyl-L-Ala-gamma-D-Glu-L-Lys-D-Ala-D-Ala)](n+1)-di-trans,octa-cis-undecaprenyl diphosphate + di-trans,octa-cis-undecaprenyl diphosphate + H(+) [RHEA:23708]
Member: UDP-N-acetylmuramoyl-tripeptide--D-alanyl-D-alanine ligase (EC 6.3.2.10). Genes: murF (SKTS_03600, A0A6F8V740)
  D-alanyl-D-alanine + UDP-N-acetyl-alpha-D-muramoyl-L-alanyl-gamma-D-glutamyl-meso-2,6-diaminopimelate + ATP = UDP-N-acetyl-alpha-D-muramoyl-L-alanyl-gamma-D-glutamyl-meso-2,6-diaminopimeloyl-D-alanyl-D-alanine + ADP + phosphate + H(+) [RHEA:28374]
Member: phospho-N-acetylmuramoyl-pentapeptide-transferase (EC 2.7.8.13). Genes: mraY (SKTS_03590, A0A6F8V6L4)
  UDP-N-acetyl-alpha-D-muramoyl-L-alanyl-gamma-D-glutamyl-meso-2,6-diaminopimeloyl-D-alanyl-D-alanine + di-trans,octa-cis-undecaprenyl phosphate = di-trans,octa-cis-undecaprenyl diphospho-N-acetyl-alpha-D-muramoyl-L-alanyl-D-glutamyl-meso-2,6-diaminopimeloyl-D-alanyl-D-alanine + UMP [RHEA:28386]
Member: undecaprenyldiphospho-muramoylpentapeptide beta-N-acetylglucosaminyltransferase (EC 2.4.1.227). Genes: murG (SKTS_03560, A0A6F8V823)
  di-trans,octa-cis-undecaprenyl diphospho-N-acetyl-alpha-D-muramoyl-L-alanyl-D-glutamyl-meso-2,6-diaminopimeloyl-D-alanyl-D-alanine + UDP-N-acetyl-alpha-D-glucosamine = di-trans,octa-cis-undecaprenyl diphospho-[N-acetyl-alpha-D-glucosaminyl-(1->4)]-N-acetyl-alpha-D-muramoyl-L-alanyl-D-glutamyl-meso-2,6-diaminopimeloyl-D-alanyl-D-alanine + UDP + H(+) [RHEA:31227]
Other members. Genes: mviN (SKTS_07090, A0A6F8V7K9), SKTS_00870 (A0A6F8V7V2), ftsI (SKTS_03620, A0A6F8V8Z6), SKTS_20330 (A0A6F8VDH4), SKTS_29090 (A0A6F8VDX5), mrdA (SKTS_35380, A0A6F8VI86)

Pathway: peptidoglycan biosynthesis (cell wall biogenesis) in Sulfurimicrobium lacus.
